Biosynthesis of the N-glycan precursor (dolichol lipid-linked oligosaccharide, LLO) and transfer to a nascent protein

Organism: Canis familiaris
Source: Reactome R-CFA-446193; GO: dolichol-linked oligosaccharide biosynthetic process (GO:0006488)

Inferred computationally, by protein orthology, from the curated human pathway; names of forms and residue numbers follow that pathway's proteins.

Part of: Asparagine N-linked glycosylation
Contains the pathways:
- Synthesis of substrates in N-glycan biosythesis

Steps in order:

Step 1. Addition of the sixth mannose to the N-glycan precursor by ALG3
Inputs: DOLP-Man + glycan G00006
Outputs: DOLP + glycan G10595
Compartment: lumenal side of endoplasmic reticulum membrane
Catalysed by: ALG3 [endoplasmic reticulum membrane], alpha-1,3-mannosyltransferase activity (EC 2.4.1)
Activators (+): MPDU1 [endoplasmic reticulum membrane]
Where:
  DOLP-Man = dolichyl beta-D-mannosyl phosphate(1-)
  glycan G00006 = (alpha-D-mannosyl)4-beta-D-mannosyldiacetylchitobiosyldiphosphodolichol
  DOLP = dolichyl phosphate(2-)
References, PMID: 12200473, 15840742
Next: step 2

Step 2. Addition of the seventh mannose to the N-glycan precursor by ALG9
Inputs: DOLP-Man + glycan G10595
Outputs: DOLP + (GlcNAc)2 (Man)7 (PP-Dol)1
Compartment: lumenal side of endoplasmic reticulum membrane
Catalysed by: ALG9 [endoplasmic reticulum membrane], alpha-1,2-mannosyltransferase activity (EC 2.4.1)
Activators (+): MPDU1 [endoplasmic reticulum membrane]
Where:
  (GlcNAc)2 (Man)7 (PP-Dol)1 = alpha-Man-(1->2)-alpha-Man-(1->2)-alpha-Man-(1->3)-[alpha-Man-(1->2)-alpha-Man-(1->3)-alpha-Man-(1->6)]-beta-Man-(1->4)-beta-GlcNAc-(1->4)-alpha-GlcNAc(PP-Dol)
References, PMID: 12030331, 16859551, 15945070, 15148656
Next: step 3

Step 3. Addition of the eighth mannose to the N-glycan precursor by ALG12
Inputs: DOLP-Man + (GlcNAc)2 (Man)7 (PP-Dol)1
Outputs: DOLP + (GlcNAc)2 (Man)8 (PP-Dol)1
Compartment: lumenal side of endoplasmic reticulum membrane
Catalysed by: ALG12 [endoplasmic reticulum membrane], mannosyltransferase activity (EC 2.4.1)
Activators (+): MPDU1 [endoplasmic reticulum membrane]
Where:
  (GlcNAc)2 (Man)8 (PP-Dol)1 = alpha-Man-(1->2)-alpha-Man-(1->2)-alpha-Man-(1->3)-[alpha-Man-(1->6)-[alpha-Man-(1->2)-alpha-Man-(1->3)]-alpha-Man-(1->6)]-beta-Man-(1->4)-beta-GlcNAc-(1->4)-alpha-GlcNAc(PP-Dol)
References, PMID: 11983712
Next: step 4

Step 4. Addition of the last mannose to the N-glycan precursor by ALG9
Inputs: DOLP-Man + (GlcNAc)2 (Man)8 (PP-Dol)1
Outputs: DOLP + (GlcNAc)2 (Man)9 (PP-Dol)1
Compartment: lumenal side of endoplasmic reticulum membrane
Catalysed by: ALG9 [endoplasmic reticulum membrane], alpha-1,2-mannosyltransferase activity (EC 2.4.1)
Activators (+): MPDU1 [endoplasmic reticulum membrane]
Where:
  (GlcNAc)2 (Man)9 (PP-Dol)1 = alpha-Man-(1->2)-alpha-Man-(1->2)-alpha-Man-(1->3)-[alpha-Man-(1->2)-alpha-Man-(1->3)-[alpha-Man-(1->2)-alpha-Man-(1->6)]-alpha-Man-(1->6)]-beta-Man-(1->4)-beta-GlcNAc-(1->4)-alpha-GlcNAc(PP-Dol)
References, PMID: 12030331, 16859551, 15945070, 15148656
Next: step 5

Step 5. Addition of the first glucose to the N-glycan precursor by ALG6
Inputs: DbGP + (GlcNAc)2 (Man)9 (PP-Dol)1
Outputs: DOLP + (Glc)1 (GlcNAc)2 (Man)9 (PP-Dol)1
Compartment: lumenal side of endoplasmic reticulum membrane
Catalysed by: ALG6 [endoplasmic reticulum membrane], dolichyl-phosphate-glucose-glycolipid alpha-glucosyltransferase activity (EC 2.4.1)
Where:
  DbGP = dolichyl beta-D-glucosyl phosphate(1-)
  (Glc)1 (GlcNAc)2 (Man)9 (PP-Dol)1 = alpha-Gal-(1->3)-alpha-Glc-(1->3)-alpha-Man-(1->2)-alpha-Man-(1->2)-alpha-Man-(1->3)-[alpha-Man-(1->2)-alpha-Man-(1->3)-[alpha-Man-(1->2)-alpha-Man-(1->6)]-alpha-Man-(1->6)]-beta-Man-(1->4)-beta-GlcNAc-(1->4)-alpha-GlcNAc(PP-Dol)
References, PMID: 16007612, 10359825
Next: step 10

Step 6. Addition of N-acetyl-D-glucosamine to Dolichyl phosphate
Inputs: DOLP [cytoplasmic side of endoplasmic reticulum membrane] + UDP-GlcNAc [cytosol]
Outputs: GlcNAcDOLDP [cytoplasmic side of endoplasmic reticulum membrane] + UMP [cytosol]
Catalysed by: DPAGT1 [endoplasmic reticulum membrane], UDP-N-acetylglucosamine-dolichyl-phosphate N-acetylglucosaminephosphotransferase activity (EC 2.7.8.15)
Where:
  UDP-GlcNAc = UDP-N-acetyl-alpha-D-glucosamine(2-)
  GlcNAcDOLDP = N-acetyl-D-glucosaminyldiphosphodolichol
  UMP = uridine 5'-monophosphate(2-)
References, PMID: 12872255, 9451016, 22742743
Follows, from another pathway: DOLK phosphorylates DCHOL to DOLP (in Synthesis of dolichyl-phosphate); DOLPP1 dephosphorylates DOLDP to DOLP (in Synthesis of dolichyl-phosphate); GlcNAc1P is dephosphorylated to UDP-N-acetyl-glucosamine (in Synthesis of UDP-N-acetyl-glucosamine)
Next: step 7

Step 7. ALG13:ALG14 transfers GlcNAc from UDP-GlcNAc to GlcNAcDOLP
Inputs: GlcNAcDOLDP [cytoplasmic side of endoplasmic reticulum membrane] + UDP-GlcNAc [cytosol]
Outputs: UDP [cytosol] + N,N'-DCDOLDP [cytoplasmic side of endoplasmic reticulum membrane]
Catalysed by: ALG13:ALG14 [endoplasmic reticulum membrane], N-acetylglucosaminyldiphosphodolichol N-acetylglucosaminyltransferase activity (EC 2.4.1.141)
Where:
  N,N'-DCDOLDP = diacetylchitobiosyldiphosphodolichol
  ALG13:ALG14 = complex of ALG13(1-1137) homologue A0A8I3PHR6, ALG14
References, PMID: 16100110
Next: step 8

Step 8. Addition of the first mannose to the N-glycan precursor by ALG1
Inputs: GDP-Man [cytosol] + N,N'-DCDOLDP [cytoplasmic side of endoplasmic reticulum membrane]
Outputs: GDP [cytosol] + MDCDD [cytoplasmic side of endoplasmic reticulum membrane]
Catalysed by: ALG1 [endoplasmic reticulum membrane], chitobiosyldiphosphodolichol beta-mannosyltransferase activity (EC 2.4.1.142)
Where:
  GDP-Man = GDP-alpha-D-mannose(2-)
  MDCDD = beta-D-mannosyldiacetylchitobiosyldiphosphodolichol
References, PMID: 14973782, 14709599, 10704531, 14973778
Next: step 9

Step 9. Addition of a second mannose to the N-glycan precursor by ALG2
Inputs: GDP-Man [cytosol] + MDCDD [cytoplasmic side of endoplasmic reticulum membrane]
Outputs: GDP [cytosol] + (GlcNAc)2 (Man)2 (PP-Dol)1 [cytoplasmic side of endoplasmic reticulum membrane]
Catalysed by: ALG2 [endoplasmic reticulum membrane], alpha-1,3-mannosyltransferase activity (EC 2.4.1)
Where:
  (GlcNAc)2 (Man)2 (PP-Dol)1 = alpha-D-Man-(1->6)-beta-D-Man-(1->4)-beta-D-GlcNAc-(1->4)-D-GlcNAc(PP-Dol)
References, PMID: 12684507

Step 10. Addition of a second glucose to the N-glycan precursor by ALG8
Inputs: DbGP + (Glc)1 (GlcNAc)2 (Man)9 (PP-Dol)1
Outputs: DOLP + glycan G10599
Compartment: lumenal side of endoplasmic reticulum membrane
Catalysed by: ALG8 [endoplasmic reticulum membrane], dolichyl-phosphate-glucose-glycolipid alpha-glucosyltransferase activity (EC 2.4.1)
References, PMID: 15235028, 16007612

Genes (sub-pathways included) (66): A0A8I3PHR6, ALG1, ALG12, ALG14, ALG2, ALG3, ALG5, ALG6, ALG8, ALG9, AMDHD2, CMAS, DHRSX, DOLK, DOLPP1, DPAGT1, FCSK, FPGT, FUOM, GFPT1, GFPT2, GFUS, GMDS, GMPPA, GMPPB, GNE, GNPNAT1, HK1, HMGN2, MPDU1, MPI, MVD, NAGK, NANP, NANS, NEU2, NEU3, NPL, NUS1, PGM3, PMM1, PMM2, SLC17A5, SLC35A1, SLC35C1, SRD5A3, ST3GAL1, ST3GAL2, ST3GAL3, ST3GAL4, ST3GAL5, ST3GAL6, ST6GAL1, ST6GAL2, ST6GALNAC1, ST6GALNAC2, ST6GALNAC3, ST6GALNAC4, ST6GALNAC5, ST6GALNAC6, ST8SIA1, ST8SIA2, ST8SIA3, ST8SIA5, ST8SIA6, UAP1